Chorismate biosynthesis in Thiohalophilus thiocyanatoxydans

Class: Metabolic intermediate biosynthesis. Proteins placed by automatic annotation (unreviewed entries).

Sub-pathway: chorismate from D-erythrose 4-phosphate and phosphoenolpyruvate
Step 1 of 7: 3-deoxy-7-phosphoheptulonate synthase (EC 2.5.1.54). Genes: EDC23_2627 (A0A4R8INK2)
  D-erythrose 4-phosphate + phosphoenolpyruvate + H2O = 7-phospho-2-dehydro-3-deoxy-D-arabino-heptonate + phosphate [RHEA:14717]
Step 2 of 7: 3-dehydroquinate synthase (EC 4.2.3.4). Genes: aroB (EDC23_0332, A0A4R8ISE4)
  7-phospho-2-dehydro-3-deoxy-D-arabino-heptonate = 3-dehydroquinate + phosphate [RHEA:21968]
Step 3 of 7: 3-dehydroquinate dehydratase (EC 4.2.1.10). Genes: aroQ (EDC23_2372, A0A4R8IQ61)
  3-dehydroquinate = 3-dehydroshikimate + H2O [RHEA:21096]
Step 4 of 7: shikimate dehydrogenase (NADP(+)) (EC 1.1.1.25). Genes: aroE (EDC23_0262, A0A4R8IS69)
  shikimate + NADP(+) = 3-dehydroshikimate + NADPH + H(+) [RHEA:17737]
Step 5 of 7: shikimate kinase (EC 2.7.1.71). Genes: aroK (EDC23_0331, A0A4R8IWS4)
  shikimate + ATP = 3-phosphoshikimate + ADP + H(+) [RHEA:13121]
Step 6 of 7: 3-phosphoshikimate 1-carboxyvinyltransferase (EC 2.5.1.19). Genes: aroA (EDC23_1028, A0A4R8IYX6)
  3-phosphoshikimate + phosphoenolpyruvate = 5-O-(1-carboxyvinyl)-3-phosphoshikimate + phosphate [RHEA:21256]
Step 7 of 7: chorismate synthase (EC 4.2.3.5). Genes: aroC (EDC23_2180, A0A4R8IR97)
  5-O-(1-carboxyvinyl)-3-phosphoshikimate = chorismate + phosphate [RHEA:21020]
